Regulon: Tp7g19420 targets
Species: Thellungiella parvula
Database: PlantRegMap
Method: promoter scan with the factor's binding motif, no further support

Genes with the motif in their promoter (128):
Tp1g05720, Tp1g05730, Tp1g06090, Tp1g06100, Tp1g07400, Tp1g07750, Tp1g08290, Tp1g12560, Tp1g14740, Tp1g16030, Tp1g19310, Tp1g23340, Tp1g23600, Tp1g25330, Tp1g28700, Tp1g33230, Tp1g35100, Tp1g38050, Tp1g38430, Tp1g39130, Tp1g41570, Tp2g00110, Tp2g00790, Tp2g02300, Tp2g06610,
Tp2g06890, Tp2g10620, Tp2g10970, Tp2g15480, Tp2g15550, Tp2g17000, Tp2g18710, Tp2g19140, Tp2g23050, Tp2g23450, Tp2g26250, Tp2g26440, Tp2g29130, Tp2g29390, Tp2g29870, Tp2g30380, Tp3g02340, Tp3g02350, Tp3g06070, Tp3g06080, Tp3g08960, Tp3g09470, Tp3g09660, Tp3g10510, Tp3g11030,
Tp3g11190, Tp3g13060, Tp3g13530, Tp3g15560, Tp3g20090, Tp3g21150, Tp3g29570, Tp3g30230, Tp4g04310, Tp4g05090, Tp4g06130, Tp4g10840, Tp4g10900, Tp4g11910, Tp4g12500, Tp4g21000, Tp4g23770, Tp4g24550, Tp4g25760, Tp4g26060, Tp4g26240, Tp5g06230, Tp5g10730, Tp5g12240, Tp5g15810,
Tp5g20140, Tp5g22240, Tp5g22650, Tp5g25610, Tp5g28130, Tp5g28880, Tp5g29890, Tp5g32090, Tp6g03930, Tp6g04810, Tp6g05520, Tp6g06780, Tp6g07390, Tp6g09010, Tp6g10880, Tp6g12490, Tp6g14090, Tp6g14770, Tp6g18880, Tp6g20450, Tp6g20460, Tp6g20980, Tp6g22800, Tp6g23150, Tp6g24020,
Tp6g24580, Tp6g27430, Tp6g28600, Tp6g29240, Tp6g31330, Tp6g32550, Tp6g34700, Tp6g37500, Tp7g04010, Tp7g04020, Tp7g04520, Tp7g10990, Tp7g11850, Tp7g12340, Tp7g17750, Tp7g20840, Tp7g23140, Tp7g24670, Tp7g27250, Tp7g28960, Tp7g29540, Tp7g30770, Tp7g31000, Tp7g33700, Tp7g34700,
Tp7g35000, Tp7g36620, Tp7g36800
